A KEGG organism pathway
Organism: Oreochromis aureus (blue tilapia) (Eukaryotes > Animals > Fishes > other Teleostei)
Projected from a reference pathway through KEGG orthologs, so not all of it need apply to this organism.

Reaction sequence 1
Step 1: L-Leucine <=> 4-Methyl-2-oxopentanoate. L-Leucine + 2-Oxoglutarate <=> 4-Methyl-2-oxopentanoate + L-Glutamate (R01090, EC 2.6.1.42). Catalysed by branched-chain amino acid aminotransferase: bcat2 (116329077), bcat1 (116334969).
Step 2: 4-Methyl-2-oxopentanoate + Enzyme N6-(lipoyl)lysine => [Dihydrolipoyllysine-residue (2-methylpropanoyl)transferase] S-(3-methylbutanoyl)dihydrolipoyllysine. 4-Methyl-2-oxopentanoate + Thiamin diphosphate <=> 3-Methyl-1-hydroxybutyl-ThPP + CO2 (R07601, EC 1.2.4.4). Catalysed by 2-oxoisovalerate dehydrogenase E1 component subunit alpha: bckdha (116336496); 2-oxoisovalerate dehydrogenase E1 component subunit beta: bckdhb (116320605). Then: 3-Methyl-1-hydroxybutyl-ThPP + Enzyme N6-(lipoyl)lysine <=> [Dihydrolipoyllysine-residue (2-methylpropanoyl)transferase] S-(3-methylbutanoyl)dihydrolipoyllysine + Thiamin diphosphate (R07602, EC 1.2.4.4). Catalysed by 2-oxoisovalerate dehydrogenase E1 component subunit alpha: bckdha; 2-oxoisovalerate dehydrogenase E1 component subunit beta: bckdhb.
Step 3: [Dihydrolipoyllysine-residue (2-methylpropanoyl)transferase] S-(3-methylbutanoyl)dihydrolipoyllysine => 3-Methylbutanoyl-CoA + Enzyme N6-(dihydrolipoyl)lysine. 3-Methylbutanoyl-CoA + Enzyme N6-(dihydrolipoyl)lysine <=> CoA + [Dihydrolipoyllysine-residue (2-methylpropanoyl)transferase] S-(3-methylbutanoyl)dihydrolipoyllysine (R04097, EC 2.3.1.168). Catalysed by 2-oxoisovalerate dehydrogenase E2 component (dihydrolipoyl transacylase): dbt (116323241).
Step 4: Enzyme N6-(dihydrolipoyl)lysine => Enzyme N6-(lipoyl)lysine. Enzyme N6-(dihydrolipoyl)lysine + NAD+ <=> Enzyme N6-(lipoyl)lysine + NADH + H+ (R07618, EC 1.8.1.4). Catalysed by dihydrolipoyl dehydrogenase: dldh (116325249).
Step 5: From the product of step 3: 3-Methylbutanoyl-CoA => 3-Methylcrotonyl-CoA. 3-Methylbutanoyl-CoA + FAD <=> 3-Methylcrotonyl-CoA + FADH2 (R04095, EC 1.3.8.4, 1.3.8.7). Catalysed by acyl-CoA dehydrogenase: acadm (116313345); isovaleryl-CoA dehydrogenase: ivd (116334746).
Step 6: 3-Methylcrotonyl-CoA => 3-Methylglutaconyl-CoA. ATP + 3-Methylcrotonyl-CoA + HCO3- <=> ADP + Orthophosphate + 3-Methylglutaconyl-CoA (R04138, EC 6.4.1.4). Catalysed by 3-methylcrotonyl-CoA carboxylase alpha subunit: mccc1 (116315472); 3-methylcrotonyl-CoA carboxylase beta subunit: mccc2 (116312292), si:ch211-198n5.11 (116315454).
Step 7: 3-Methylglutaconyl-CoA <=> (S)-3-Hydroxy-3-methylglutaryl-CoA. (S)-3-Hydroxy-3-methylglutaryl-CoA <=> 3-Methylglutaconyl-CoA + H2O (R02085, EC 4.2.1.18). Catalysed by methylglutaconyl-CoA hydratase: auh (116315832), 120437804, 120438486.
Step 8: (S)-3-Hydroxy-3-methylglutaryl-CoA => Acetoacetate. (S)-3-Hydroxy-3-methylglutaryl-CoA <=> Acetyl-CoA + Acetoacetate (R01360, EC 4.1.3.4). Catalysed by hydroxymethylglutaryl-CoA lyase: hmgcl (116311067), hmgcll1 (116322790).

Reaction sequence 2
Step 1: Propanoyl-CoA => (S)-Methylmalonyl-CoA. ATP + Propanoyl-CoA + HCO3- <=> ADP + Orthophosphate + (S)-Methylmalonyl-CoA (R01859, EC 6.4.1.3). Catalysed by propionyl-CoA carboxylase alpha subunit: pcca (116321221); propionyl-CoA carboxylase beta subunit: pccb (116318095).
Step 2: (S)-Methylmalonyl-CoA <=> (R)-Methylmalonyl-CoA. (R)-Methylmalonyl-CoA <=> (S)-Methylmalonyl-CoA (R02765, EC 5.1.99.1). Catalysed by methylmalonyl-CoA/ethylmalonyl-CoA epimerase: mcee (116324270).
Step 3: (R)-Methylmalonyl-CoA <=> Succinyl-CoA (R00833, EC 5.4.99.2). Catalysed by methylmalonyl-CoA mutase: mmut (116332237).

Further reactions
3-Methyl-2-oxobutanoic acid + Thiamin diphosphate => 2-Methyl-1-hydroxypropyl-ThPP. 3-Methyl-2-oxobutanoic acid + Thiamin diphosphate <=> 2-Methyl-1-hydroxypropyl-ThPP + CO2 (R07599, EC 1.2.4.4). Catalysed by 2-oxoisovalerate dehydrogenase E1 component subunit alpha: bckdha; 2-oxoisovalerate dehydrogenase E1 component subunit beta: bckdhb.
2-Methyl-1-hydroxypropyl-ThPP + Enzyme N6-(lipoyl)lysine <=> [Dihydrolipoyllysine-residue (2-methylpropanoyl)transferase] S-(2-methylpropanoyl)dihydrolipoyllysine + Thiamin diphosphate (R07600, EC 1.2.4.4). Catalysed by 2-oxoisovalerate dehydrogenase E1 component subunit alpha: bckdha; 2-oxoisovalerate dehydrogenase E1 component subunit beta: bckdhb.
(S)-3-Methyl-2-oxopentanoic acid + Thiamin diphosphate => 2-Methyl-1-hydroxybutyl-ThPP. (S)-3-Methyl-2-oxopentanoic acid + Thiamin diphosphate <=> 2-Methyl-1-hydroxybutyl-ThPP + CO2 (R07603, EC 1.2.4.4). Catalysed by 2-oxoisovalerate dehydrogenase E1 component subunit alpha: bckdha; 2-oxoisovalerate dehydrogenase E1 component subunit beta: bckdhb.
Enzyme N6-(lipoyl)lysine + 2-Methyl-1-hydroxybutyl-ThPP => [Dihydrolipoyllysine-residue (2-methylpropanoyl)transferase] S-(2-methylbutanoyl)dihydrolipoyllysine + Thiamin diphosphate. 2-Methyl-1-hydroxybutyl-ThPP + Enzyme N6-(lipoyl)lysine <=> [Dihydrolipoyllysine-residue (2-methylpropanoyl)transferase] S-(2-methylbutanoyl)dihydrolipoyllysine + Thiamin diphosphate (R07604, EC 1.2.4.4). Catalysed by 2-oxoisovalerate dehydrogenase E1 component subunit alpha: bckdha; 2-oxoisovalerate dehydrogenase E1 component subunit beta: bckdhb.
[Dihydrolipoyllysine-residue (2-methylpropanoyl)transferase] S-(2-methylbutanoyl)dihydrolipoyllysine => (S)-2-Methylbutanoyl-CoA + Enzyme N6-(dihydrolipoyl)lysine. (S)-2-Methylbutanoyl-CoA + Enzyme N6-(dihydrolipoyl)lysine <=> CoA + [Dihydrolipoyllysine-residue (2-methylpropanoyl)transferase] S-(2-methylbutanoyl)dihydrolipoyllysine (R03174, EC 2.3.1.168). Catalysed by 2-oxoisovalerate dehydrogenase E2 component (dihydrolipoyl transacylase): dbt.
(S)-2-Methylbutanoyl-CoA => 2-Methylbut-2-enoyl-CoA. (S)-2-Methylbutanoyl-CoA + Acceptor <=> 2-Methylbut-2-enoyl-CoA + Reduced acceptor (R03172, EC 1.3.8.1, 1.3.8.5, 1.3.8.7). Catalysed by butyryl-CoA dehydrogenase: acads (116329302); acyl-CoA dehydrogenase: acadm; short-chain 2-methylacyl-CoA dehydrogenase: acadsb (116328816).
2-Methylbut-2-enoyl-CoA => (2S,3S)-3-Hydroxy-2-methylbutanoyl-CoA. (2S,3S)-3-Hydroxy-2-methylbutanoyl-CoA <=> 2-Methylbut-2-enoyl-CoA + H2O (R04204, EC 4.2.1.17). Catalysed by enoyl-CoA hydratase: echs1 (116322775); enoyl-CoA hydratase / 3-hydroxyacyl-CoA dehydrogenase / 3,2-trans-enoyl-CoA isomerase: ehhadh (116323006); enoyl-CoA hydratase / long-chain 3-hydroxyacyl-CoA dehydrogenase: hadhab (116310316), hadhaa (116311176).
(2S,3S)-3-Hydroxy-2-methylbutanoyl-CoA <=> 2-Methylacetoacetyl-CoA. (2S,3S)-3-Hydroxy-2-methylbutanoyl-CoA + NAD+ <=> 2-Methylacetoacetyl-CoA + NADH + H+ (R04203, EC 1.1.1.178, 1.1.1.35). Catalysed by 3-hydroxyacyl-CoA dehydrogenase: hadh (116330081); enoyl-CoA hydratase / 3-hydroxyacyl-CoA dehydrogenase / 3,2-trans-enoyl-CoA isomerase: ehhadh; 3-hydroxyacyl-CoA dehydrogenase / 3-hydroxy-2-methylbutyryl-CoA dehydrogenase: hsd17b10 (116309184).
2-Methylacetoacetyl-CoA => Propanoyl-CoA + Acetyl-CoA. Propanoyl-CoA + Acetyl-CoA <=> CoA + 2-Methylacetoacetyl-CoA (R00927, EC 2.3.1.16). Catalysed by acetyl-CoA acyltransferase 2: acaa2 (116311007); acetyl-CoA acyltransferase: hadhb (116311410); acetyl-CoA acyltransferase 1: acaa1 (116316245).
Acetyl-CoA <=> Acetoacetyl-CoA. 2 Acetyl-CoA <=> CoA + Acetoacetyl-CoA (R00238, EC 2.3.1.16, 2.3.1.9). Catalysed by acetyl-CoA C-acetyltransferase: acat2 (116310774), acat1 (116332803); acetyl-CoA acyltransferase 2: acaa2; acetyl-CoA acyltransferase: hadhb; acetyl-CoA acyltransferase 1: acaa1.
Acetyl-CoA + Acetoacetyl-CoA => (S)-3-Hydroxy-3-methylglutaryl-CoA. (S)-3-Hydroxy-3-methylglutaryl-CoA + CoA <=> Acetyl-CoA + H2O + Acetoacetyl-CoA (R01978, EC 2.3.3.10). Catalysed by hydroxymethylglutaryl-CoA synthase: hmgcs1 (116319159).
[Dihydrolipoyllysine-residue (2-methylpropanoyl)transferase] S-(2-methylpropanoyl)dihydrolipoyllysine => 2-Methylpropanoyl-CoA + Enzyme N6-(dihydrolipoyl)lysine. 2-Methylpropanoyl-CoA + Enzyme N6-(dihydrolipoyl)lysine <=> CoA + [Dihydrolipoyllysine-residue (2-methylpropanoyl)transferase] S-(2-methylpropanoyl)dihydrolipoyllysine (R02662, EC 2.3.1.168). Catalysed by 2-oxoisovalerate dehydrogenase E2 component (dihydrolipoyl transacylase): dbt.
2-Methylpropanoyl-CoA => 2-Methylprop-2-enoyl-CoA. 2-Methylpropanoyl-CoA + Acceptor <=> 2-Methylprop-2-enoyl-CoA + Reduced acceptor (R02661, EC 1.3.8.1, 1.3.8.5, 1.3.8.7, 1.3.99.-). Catalysed by butyryl-CoA dehydrogenase: acads; acyl-CoA dehydrogenase: acadm; short-chain 2-methylacyl-CoA dehydrogenase: acadsb; isobutyryl-CoA dehydrogenase: acad8 (116336156).
2-Methylprop-2-enoyl-CoA => (S)-3-Hydroxyisobutyryl-CoA. 2-Methylprop-2-enoyl-CoA + H2O <=> (S)-3-Hydroxyisobutyryl-CoA (R04224, EC 4.2.1.17). Catalysed by enoyl-CoA hydratase: echs1; enoyl-CoA hydratase / 3-hydroxyacyl-CoA dehydrogenase / 3,2-trans-enoyl-CoA isomerase: ehhadh; enoyl-CoA hydratase / long-chain 3-hydroxyacyl-CoA dehydrogenase: hadhab, hadhaa.
(S)-3-Hydroxyisobutyryl-CoA => (S)-3-Hydroxyisobutyrate. (S)-3-Hydroxyisobutyryl-CoA + H2O <=> CoA + (S)-3-Hydroxyisobutyrate (R05064, EC 3.1.2.4). Catalysed by 3-hydroxyisobutyryl-CoA hydrolase: hibch (116334056).
(S)-3-Hydroxyisobutyrate <=> (S)-Methylmalonate semialdehyde. (S)-3-Hydroxyisobutyrate + NAD+ <=> (S)-Methylmalonate semialdehyde + NADH + H+ (R05066, EC 1.1.1.31). Catalysed by 3-hydroxyisobutyrate dehydrogenase: hibadhb (116325370), hibadha (116332996).
(S)-Methylmalonate semialdehyde => Methylmalonate. (S)-Methylmalonate semialdehyde + NAD+ + H2O <=> Methylmalonate + NADH + H+ (R03869, EC 1.2.1.3). Catalysed by aldehyde dehydrogenase (NAD+): 116311445, 116311456, aldh3a2b (116317279), 116318447, aldh16a1 (116324345); aldehyde dehydrogenase family 9 member A1: aldh9a1b (116331995), aldh9a1a.1 (116334433), 116334435, 116334439; aldehyde dehydrogenase family 7 member A1: aldh7a1 (116324600).
Methylmalonate => (R)-Methylmalonyl-CoA. Methylmalonate + CoA + ATP <=> (R)-Methylmalonyl-CoA + AMP + Diphosphate (R03383, EC 6.2.1.-). Catalysed by malonyl-CoA/methylmalonyl-CoA synthetase: acsf3 (116324283).
(S)-Methylmalonate semialdehyde => Methylmalonate. Methylmalonate + Hydrogen peroxide <=> (S)-Methylmalonate semialdehyde + Oxygen + H2O (R03871, EC 1.2.3.1). Catalysed by aldehyde oxidase: aox6 (116317008).
3-Methylcrotonyl-CoA <=> 3-Hydroxyisovaleryl-CoA. 3-Hydroxyisovaleryl-CoA <=> 3-Methylcrotonyl-CoA + H2O (R04137, EC 4.2.1.17). Catalysed by enoyl-CoA hydratase: echs1; enoyl-CoA hydratase / 3-hydroxyacyl-CoA dehydrogenase / 3,2-trans-enoyl-CoA isomerase: ehhadh; enoyl-CoA hydratase / long-chain 3-hydroxyacyl-CoA dehydrogenase: hadhab, hadhaa.
Acetoacetate <=> Acetoacetyl-CoA. Succinyl-CoA + Acetoacetate <=> Succinate + Acetoacetyl-CoA (R00410, EC 2.8.3.5). Catalysed by 3-oxoacid CoA-transferase: oxct1a (116310539).
Acetoacetate => Acetoacetyl-CoA. ATP + Acetoacetate + CoA <=> AMP + Diphosphate + Acetoacetyl-CoA (R01357, EC 6.2.1.16). Catalysed by acetoacetyl-CoA synthetase: aacs (116312303).
L-Valine <=> 3-Methyl-2-oxobutanoic acid. L-Valine + 2-Oxoglutarate <=> 3-Methyl-2-oxobutanoic acid + L-Glutamate (R01214, EC 2.6.1.42). Catalysed by branched-chain amino acid aminotransferase: bcat2, bcat1.
(R)-3-Amino-2-methylpropanoate <=> 2-Methyl-3-oxopropanoate. (R)-3-Amino-2-methylpropanoate + Pyruvate <=> 2-Methyl-3-oxopropanoate + L-Alanine (R02050, EC 2.6.1.40). Catalysed by alanine-glyoxylate transaminase / (R)-3-amino-2-methylpropionate-pyruvate transaminase: 116331688.
2-Methyl-3-oxopropanoate => Propanoyl-CoA. 2-Methyl-3-oxopropanoate + CoA + NAD+ <=> Propanoyl-CoA + CO2 + NADH + H+ (R00922, EC 1.2.1.27). Catalysed by malonate-semialdehyde dehydrogenase (acetylating) / methylmalonate-semialdehyde dehydrogenase: 116332260, aldh6a1 (116335851).
L-Isoleucine => (S)-3-Methyl-2-oxopentanoic acid. L-Isoleucine + H2O + Oxygen <=> (S)-3-Methyl-2-oxopentanoic acid + Ammonia + Hydrogen peroxide (R02197, EC 1.4.3.2). Catalysed by L-amino-acid oxidase: 116311629, 116311630, il4i1 (116312996), 116313896, 116331917, 116333564.
L-Isoleucine <=> (S)-3-Methyl-2-oxopentanoic acid. L-Isoleucine + 2-Oxoglutarate <=> (S)-3-Methyl-2-oxopentanoic acid + L-Glutamate (R02199, EC 2.6.1.42). Catalysed by branched-chain amino acid aminotransferase: bcat2, bcat1.
L-3-Aminoisobutanoate <=> (S)-Methylmalonate semialdehyde. L-3-Aminoisobutanoate + 2-Oxoglutarate <=> (S)-Methylmalonate semialdehyde + L-Glutamate (R04188, EC 2.6.1.22). Catalysed by 4-aminobutyrate aminotransferase / (S)-3-amino-2-methylpropionate transaminase: abat (116312950).

Name of this pathway: Valine, leucine and isoleucine degradation - Oreochromis aureus (blue tilapia)
KEGG pathway oau00280
Class: Metabolism > Amino acid metabolism

Modules complete in this genome
Leucine degradation, leucine => acetoacetate + acetyl-CoA (M00036)
Propanoyl-CoA metabolism, propanoyl-CoA => succinyl-CoA (M00741)
